EMBL GEMs Capnocytophaga canis CcD38: Citric Acid Cycle
Organism: Capnocytophaga canis CcD38
9 reactions and 10 genes.
The model file names no subsystems; reactions are grouped by the subsystem or pathway that their identifiers have in BiGG, VMH, KEGG or MetaCyc, so a group may be only a fragment of its pathway.

- Coenzyme A + S Succinyldihydrolipoamide => Succinyl-CoA + Dihydrolipoamide in the cytosol. Oxoglutarate dehydrogenase (dihydrolipoamide S-succinyltransferase) (EC 2.3.1.61), encoded by WP_052458070.1.
- ATP + Coenzyme A + Succinate <=> ADP + Phosphate + Succinyl-CoA in the cytosol. Succinyl-CoA synthetase (ADP-forming) (EC 6.2.1.5), encoded by sucD [WP_042006491_1] and sucC [WP_042008084_1].
- Fumarate + H2O <=> L-Malate in the cytosol. Fumarase (EC 4.2.1.2), encoded by WP_042345296.1.
- L-Malate + Nicotinamide adenine dinucleotide <=> H+ + Nicotinamide adenine dinucleotide - reduced + Oxaloacetate in the cytosol. Malate dehydrogenase (EC 1.1.1.37), encoded by mdh [WP_042005382_1].
- Acetyl-CoA + H2O + Oxaloacetate => Citrate + Coenzyme A + H+ in the cytosol. Citrate synthase (EC 2.3.3.3), encoded by WP_042345457.1.
- ATP + Citrate + Coenzyme A => Acetyl-CoA + ADP + Oxaloacetate + Phosphate in the cytosol. ATP-Citrate lyase (EC 4.1.3.6), no gene assigned.
- Citrate <=> Isocitrate in the cytosol. Aconitase (EC 4.2.1.3), encoded by WP_042344743.1.
- Isocitrate + Nicotinamide adenine dinucleotide phosphate <=> 2-Oxoglutarate + CO2 + Nicotinamide adenine dinucleotide phosphate - reduced in the cytosol. Isocitrate dehydrogenase (NADP) (EC 1.1.1.42), encoded by WP_042344229.1.
- 2-Oxoglutarate + Coenzyme A + Nicotinamide adenine dinucleotide => CO2 + Nicotinamide adenine dinucleotide - reduced + Succinyl-CoA in the cytosol. 2-Oxogluterate dehydrogenase (EC 2.3.1.61), encoded by WP_042342886.1 and WP_042344830.1 and WP_052458070.1.